Organism: Shigella dysenteriae Sd197. Proteins placed by automatic annotation (unreviewed entries).

Member: ribonucleoside-diphosphate reductase (EC 1.17.4.1). Genes: nrdF (SDY_2869, Q32CP9), nrdE (SDY_2868, Q32CQ0), nrdA (SDY_2428, Q32DV4)
  a 2'-deoxyribonucleoside 5'-diphosphate + [thioredoxin]-disulfide + H2O = a ribonucleoside 5'-diphosphate + [thioredoxin]-dithiol [RHEA:23252]
Other members. Genes: nrdB (SDY_2429, Q32DV3)

Pathway: DNA replication (genetic information processing) in Shigella dysenteriae Sd197.
